Lipid metabolism > glycerolipid biosynthesis > triacylglycerol
Olea europaea, MapMan bin assignment (PLAZA 5.0)

Identifier: 5.2.3
Parent bin: Lipid metabolism > glycerolipid biosynthesis
Child terms with annotated genes: Lipid metabolism > glycerolipid biosynthesis > triacylglycerol > acyl-CoA:diacylglycerol acyltransferase activities (4); Lipid metabolism > glycerolipid biosynthesis > triacylglycerol > phospholipid:diacylglycerol acyltransferase activities (4)

Lipid metabolism > glycerolipid biosynthesis > triacylglycerol > acyl-CoA:diacylglycerol acyltransferase activities (4):
- Oeu051295.1
- Oeu012285.1
- Oeu054835.1
- Oeu032802.1

Lipid metabolism > glycerolipid biosynthesis > triacylglycerol > phospholipid:diacylglycerol acyltransferase activities (4):
- Oeu058718.1
- Oeu039145.1
- Oeu061167.1
- Oeu026996.1
